A KEGG organism pathway
Organism: Desulfococcus multivorans (Prokaryotes > Bacteria > Thermodesulfobacteriota > Desulfococcus)
Derived from the reference map by orthology, which does not show that the pathway is active here.

Reactions:
  L-Selenocysteine => L-Alanine + Hydrogen selenide. L-Selenocysteine + Reduced acceptor <=> Hydrogen selenide + L-Alanine + Acceptor (R03599, EC 4.4.1.16). Catalysed by cysteine desulfurase / selenocysteine lyase: csdB (Dmul_20670).
  Hydrogen selenide => Selenophosphoric acid. ATP + Hydrogen selenide + H2O <=> AMP + Selenophosphoric acid + Orthophosphate (R03595, EC 2.7.9.3). Catalysed by selenide, water dikinase: selD (Dmul_25270), selD (Dmul_03450).
  L-Seryl-tRNA(Sec) + Selenophosphoric acid => L-Selenocysteinyl-tRNA(Sec). L-Seryl-tRNA(Sec) + Selenophosphoric acid <=> L-Selenocysteinyl-tRNA(Sec) + Orthophosphate (R08219, EC 2.9.1.1). Catalysed by L-seryl-tRNA(Ser) seleniumtransferase: selA (Dmul_38260).
  Selenate => Adenylyl selenate. ATP + Selenate <=> Diphosphate + Adenylyl selenate (R04929, EC 2.7.7.4). Catalysed by sulfate adenylyltransferase: sat1 (Dmul_27020), sat2 (Dmul_31150).
  L-Selenomethionine => Methaneselenol. L-Selenomethionine + H2O <=> Methaneselenol + Ammonia + 2-Oxobutanoate (R04770, EC 4.4.1.11). Catalysed by methionine-gamma-lyase: mdeA (Dmul_38920).
  L-Selenomethionine => Selenomethionyl-tRNA(Met). ATP + L-Selenomethionine + tRNA(Met) <=> AMP + Diphosphate + Selenomethionyl-tRNA(Met) (R04773, EC 6.1.1.10). Catalysed by methionyl-tRNA synthetase: metG (Dmul_14420).
  Selenite => Hydrogen selenide. Hydrogen selenide + 3 NADP+ + 3 H2O <=> Selenite + 3 NADPH + 5 H+ (R03596, EC 1.8.1.9). Catalysed by thioredoxin reductase (NADPH): Dmul_26870, trxB3 (Dmul_15350), trxB1 (Dmul_06060), trxB2 (Dmul_07750).
  Methylselenic acid => Methaneselenol. 2 NADPH + 2 H+ + Methylselenic acid <=> 2 NADP+ + 2 H2O + Methaneselenol (R09372, EC 1.8.1.9). Catalysed by thioredoxin reductase (NADPH): Dmul_26870, trxB3, trxB1, trxB2.

This pathway is Selenocompound metabolism - Desulfococcus multivorans.
KEGG pathway dml00450
Class: Metabolism > Metabolism of other amino acids
